One subsystem of EMBL GEMs Thermosinus carboxydivorans Nor1, a genome-scale metabolic model of Thermosinus carboxydivorans Nor1: 5 reactions and 7 genes.
The model file names no subsystems; reactions are grouped by the subsystem or pathway that their identifiers have in BiGG, VMH, KEGG or MetaCyc, so a group may be only a fragment of its pathway.

reaction | equation | compartment | EC | gene rule | PMID
4-hydroxybutanoyl-CoA dehydratase | 4-Hydroxybutanoyl-CoA => H2O + Vinylacetyl-CoA | cytosol | - | WP_007289972.1 | -
R R  butanediol dehydrogenase | NAD+ + R R 2 3 Butanediol <=> H+ + NADH + R Acetoin | cytosol | 1.1.1.4 | WP_007288457.1 | -
Butyrate kinase | ATP + Butyrate (n-C4:0) => ADP + Butanoyl phosphate | cytosol | 2.7.2.7 | WP_007287978.1 or WP_007290412.1 | -
Phosphate butyryltransferase | Butanoyl-CoA + Phosphate <=> CoA + Butanoyl phosphate | cytosol | 2.3.1.19 | WP_007288823.1 or WP_007290085.1 | -
HCO3 equilibration reaction | CO2 + H2O <=> H+ + Bicarbonate | cytosol | 4.2.1.1 | WP_007288716.1 (can also be spontaneous) | -

Genes: WP_007289972.1, WP_007288457.1, WP_007287978.1, WP_007290412.1, WP_007288716.1, WP_007288823.1, WP_007290085.1

Subsystem: Butanoate metabolism